Organism: Enterobacter genomosp. O. Proteins placed by automatic annotation (unreviewed entries).

Sub-pathway: L-serine from 3-phospho-D-glycerate
Step 1 of 3: phosphoglycerate dehydrogenase (EC 1.1.1.95); 2-oxoglutarate reductase (EC 1.1.1.399). Genes: AWI28_00160 (A0A0X4ELT8)
  (2R)-3-phosphoglycerate + NAD(+) = 3-phosphooxypyruvate + NADH + H(+) [RHEA:12641]
  (R)-2-hydroxyglutarate + NAD(+) = 2-oxoglutarate + NADH + H(+) [RHEA:49612]
Step 2 of 3: phosphoserine transaminase (EC 2.6.1.52). Genes: serC (AWI28_10480, A0A0X4EVP2)
  O-phospho-L-serine + 2-oxoglutarate = 3-phosphooxypyruvate + L-glutamate [RHEA:14329]
  4-(phosphooxy)-L-threonine + 2-oxoglutarate = (R)-3-hydroxy-2-oxo-4-phosphooxybutanoate + L-glutamate [RHEA:16573]
Step 3 of 3: phosphoserine phosphatase (EC 3.1.3.3). Genes: serB (AWI28_03950, A0A0X4EDE7)
  O-phospho-L-serine + H2O = L-serine + phosphate [RHEA:21208]
  O-phospho-D-serine + H2O = D-serine + phosphate [RHEA:24873]

Pathway: L-serine biosynthesis (amino-acid biosynthesis) in Enterobacter genomosp. O.
